A KEGG organism pathway
Organism: Montipora capricornis (leaf plate montipora) (Eukaryotes > Animals > other Eumetazoa > Cnidarians)
Derived from the reference map by orthology, which does not show that the pathway is active here.
Only part of this genome's gene assignments is listed here.

## Reaction sequence 1 (genes listed for only part of it)
Step 1: L-Histidine => Urocanate. L-Histidine <=> Urocanate + Ammonia (R01168, EC 4.3.1.3). Catalysed by histidine ammonia-lyase: 138040991.
Step 2: Urocanate => 4-Imidazolone-5-propanoate. 4-Imidazolone-5-propanoate <=> Urocanate + H2O (R02914, EC 4.2.1.49). Catalysed by urocanate hydratase: 138040990.
Step 3: 4-Imidazolone-5-propanoate => N-Formimino-L-glutamate. Reaction R02288.
Step 4: N-Formimino-L-glutamate => N-Formyl-L-glutamate. Reaction R02286.
Step 5: N-Formyl-L-glutamate => L-Glutamate. Reaction R00525.
* Alternative to steps 4-5: N-Formimino-L-glutamate <=> L-Glutamate. 5-Formiminotetrahydrofolate + L-Glutamate <=> Tetrahydrofolate + N-Formimino-L-glutamate (R02287, EC 2.1.2.5). Catalysed by glutamate formiminotransferase / formiminotetrahydrofolate cyclodeaminase: 138053757.

## Further reactions
* L-Histidinol phosphate => L-Histidinol. L-Histidinol phosphate + H2O <=> L-Histidinol + Orthophosphate (R03013, EC 3.1.3.15). Catalysed by histidinol-phosphatase (PHP family): 138015185.
* Imidazole-4-acetaldehyde => Imidazole-4-acetate. Imidazole-4-acetaldehyde + NAD+ + H2O <=> Imidazole-4-acetate + NADH + H+ (R04065, EC 1.2.1.3). Catalysed by aldehyde dehydrogenase (NAD+): 138015348, 138021933, 138034278; aldehyde dehydrogenase family 9 member A1: 138021286; aldehyde dehydrogenase family 7 member A1: 138039258.
* Carnosine => L-Histidine. Carnosine + H2O <=> beta-Alanine + L-Histidine (R01166, EC 3.4.13.18). Catalysed by cytosolic nonspecific dipeptidase: 138014524.
* Histamine => Imidazole-4-acetaldehyde. Histamine + Oxygen + H2O <=> Imidazole-4-acetaldehyde + Ammonia + Hydrogen peroxide (R02150, EC 1.4.3.22). Catalysed by diamine oxidase: 138051283.
* Histamine => N-Methylhistamine. S-Adenosyl-L-methionine + Histamine <=> S-Adenosyl-L-homocysteine + N-Methylhistamine (R02155, EC 2.1.1.8). Catalysed by histamine N-methyltransferase: 138015730, 138015742.
* N-Methylhistamine => Methylimidazole acetaldehyde. N-Methylhistamine + H2O + Oxygen <=> Methylimidazole acetaldehyde + Ammonia + Hydrogen peroxide (R04674, EC 1.4.3.22, 1.4.3.4). Catalysed by monoamine oxidase: 138016821, 138026038, 138038445; diamine oxidase: 138051283.
* Carnosine => beta-Alanyl-N(pi)-methyl-L-histidine. S-Adenosyl-L-methionine + Carnosine <=> S-Adenosyl-L-homocysteine + beta-Alanyl-N(pi)-methyl-L-histidine (R02144, EC 2.1.1.22). Catalysed by carnosine N-methyltransferase: 138041938.

This pathway is Histidine metabolism - Montipora capricornis (leaf plate montipora).
KEGG pathway mcaz00340
Class: Metabolism > Amino acid metabolism

## Modules complete in this genome
* Histidine degradation, histidine => N-formiminoglutamate => glutamate (M00045)
